KDO(2)-lipid A biosynthesis in Candidatus Glomeribacter gigasporarum BEG34

Class: Glycolipid biosynthesis. Proteins placed by automatic annotation (unreviewed entries).

Other members. Genes: acpP (CAGGBEG34_20026, G2JAH3)
